Organism: Thellungiella parvula
Source: PlantRegMap
Method: promoter motif matches that lie in conserved elements or pass the FunTFBS conservation filter

Targets with a functional binding site (FunTFBS) (18):
Tp1g14290, Tp6g37320, Tp7g22060, Tp3g09420, Tp1g01060, Tp4g02790, Tp2g19240, Tp1g36740, Tp2g22860, Tp6g24810, Tp2g10720, Tp1g23120, Tp1g14280, Tp4g07000, Tp3g16070, Tp2g23070, Tp6g33480, Tp4g20720

Targets with a motif in a conserved element (227):
Tp1g00590 Tp1g01980 Tp1g02210 Tp1g02270 Tp1g03230 Tp1g03240 Tp1g03850 Tp1g04610 Tp1g14650 Tp1g15580 Tp1g20120 Tp1g21620 Tp1g22660 Tp1g25280 Tp1g25330 Tp1g26220 Tp1g26370 Tp1g27800 Tp1g28600 Tp1g37280 Tp1g37410 Tp1g37580 Tp1g39150 Tp1g39160 Tp1g39860
Tp1g39950 Tp1g41400 Tp2g00790 Tp2g00960 Tp2g02180 Tp2g02490 Tp2g06540 Tp2g07620 Tp2g08430 Tp2g10330 Tp2g10550 Tp2g11240 Tp2g11500 Tp2g12000 Tp2g13050 Tp2g20760 Tp2g21910 Tp2g22000 Tp2g22500 Tp2g25030 Tp2g25620 Tp2g26330 Tp2g26860 Tp2g27110 Tp2g27590
Tp2g27870 Tp2g28190 Tp2g29180 Tp2g30450 Tp3g02220 Tp3g03760 Tp3g06870 Tp3g07040 Tp3g07750 Tp3g07900 Tp3g08030 Tp3g09380 Tp3g10020 Tp3g11870 Tp3g12400 Tp3g13190 Tp3g13380 Tp3g13920 Tp3g14810 Tp3g15210 Tp3g15220 Tp3g15390 Tp3g19160 Tp3g22290 Tp3g22750
Tp3g23600 Tp3g27060 Tp3g30510 Tp3g33480 Tp3g33490 Tp4g00550 Tp4g01040 Tp4g01770 Tp4g02220 Tp4g05830 Tp4g08680 Tp4g10110 Tp4g12370 Tp4g15830 Tp4g16920 Tp4g18070 Tp4g19560 Tp4g21710 Tp4g21930 Tp4g22250 Tp4g23060 Tp4g23190 Tp4g23200 Tp4g23490 Tp4g24870
Tp4g26350 Tp4g28320 Tp4g28330 Tp4g28340 Tp4g28820 Tp4g28850 Tp4g29640 Tp4g29650 Tp5g01740 Tp5g02370 Tp5g04580 Tp5g04620 Tp5g04660 Tp5g05230 Tp5g08950 Tp5g09230 Tp5g09290 Tp5g09300 Tp5g11590 Tp5g12940 Tp5g14500 Tp5g15670 Tp5g16560 Tp5g21560 Tp5g23030
Tp5g23200 Tp5g23350 Tp5g23360 Tp5g24610 Tp5g24940 Tp5g25000 Tp5g25340 Tp5g25370 Tp5g25680 Tp5g26380 Tp5g28130 Tp5g28180 Tp5g28970 Tp5g29150 Tp5g29990 Tp5g30690 Tp5g31130 Tp5g31140 Tp5g33320 Tp5g34220 Tp5g35230 Tp6g00740 Tp6g01210 Tp6g01650 Tp6g01700
Tp6g02980 Tp6g03190 Tp6g04120 Tp6g04370 Tp6g05550 Tp6g06740 Tp6g06760 Tp6g07750 Tp6g11820 Tp6g13300 Tp6g13310 Tp6g13470 Tp6g13810 Tp6g13940 Tp6g14080 Tp6g14650 Tp6g15120 Tp6g16110 Tp6g16970 Tp6g17150 Tp6g17980 Tp6g17990 Tp6g20390 Tp6g21440 Tp6g21960
Tp6g23040 Tp6g23200 Tp6g23590 Tp6g25520 Tp6g26110 Tp6g26550 Tp6g26560 Tp6g26930 Tp6g26940 Tp6g29630 Tp6g32450 Tp6g32460 Tp6g32510 Tp6g34100 Tp6g35540 Tp6g36920 Tp6g39680 Tp6g40460 Tp7g00100 Tp7g00820 Tp7g00840 Tp7g01190 Tp7g01520 Tp7g04500 Tp7g05190
Tp7g05690 Tp7g15100 Tp7g16030 Tp7g16600 Tp7g16620 Tp7g16630 Tp7g16830 Tp7g18100 Tp7g19390 Tp7g19650 Tp7g20800 Tp7g20960 Tp7g22580 Tp7g22620 Tp7g25390 Tp7g25970 Tp7g26760 Tp7g29350 Tp7g29360 Tp7g31130 Tp7g32510 Tp7g32950 Tp7g33020 Tp7g33550 Tp7g34040
Tp7g36230 Tp7g36730

Regulon: Tp6g33370 targets
